# Carbohydrate metabolism > starch metabolism > biosynthesis > ISA1-ISA2 isoamylase-type starch debranching complex > component ISA2

Organism: Avicennia marina
Source: MapMan bin assignment (PLAZA 5.0)

Genes assigned to this bin (1):
- MSTRG.5199

Identifier: 3.2.2.6.2
Parent bin: Carbohydrate metabolism > starch metabolism > biosynthesis > ISA1-ISA2 isoamylase-type starch debranching complex
